A KEGG organism pathway
Organism: Chloracidobacterium sp. MS 40/45 (Prokaryotes > Bacteria > Acidobacteriota > Chloracidobacterium)
Projected from a reference pathway through KEGG orthologs, so not all of it need apply to this organism.

Reaction sequence 1 (genes listed for only part of it):
1) D-Glyceraldehyde 3-phosphate + Pyruvate <=> 1-Deoxy-D-xylulose 5-phosphate. Reaction R05636. No gene is listed for this step.
2) 1-Deoxy-D-xylulose 5-phosphate => 2-C-Methyl-D-erythritol 4-phosphate. 2-C-Methyl-D-erythritol 4-phosphate + NADP+ <=> 1-Deoxy-D-xylulose 5-phosphate + NADPH + H+ (R05688, EC 1.1.1.267). Catalysed by 1-deoxy-D-xylulose-5-phosphate reductoisomerase: J8C02_09760.
3) 2-C-Methyl-D-erythritol 4-phosphate => 4-(Cytidine 5'-diphospho)-2-C-methyl-D-erythritol. 2-C-Methyl-D-erythritol 4-phosphate + CTP <=> 4-(Cytidine 5'-diphospho)-2-C-methyl-D-erythritol + Diphosphate (R05633, EC 2.7.7.60). Catalysed by 2-C-methyl-D-erythritol 4-phosphate cytidylyltransferase: ispD (J8C02_01345).
4) 4-(Cytidine 5'-diphospho)-2-C-methyl-D-erythritol => 2-Phospho-4-(cytidine 5'-diphospho)-2-C-methyl-D-erythritol. 4-(Cytidine 5'-diphospho)-2-C-methyl-D-erythritol + ATP <=> 2-Phospho-4-(cytidine 5'-diphospho)-2-C-methyl-D-erythritol + ADP (R05634, EC 2.7.1.148). Catalysed by 4-diphosphocytidyl-2-C-methyl-D-erythritol kinase: ispE (J8C02_08110).
5) 2-Phospho-4-(cytidine 5'-diphospho)-2-C-methyl-D-erythritol => 2-C-Methyl-D-erythritol 2,4-cyclodiphosphate. 2-Phospho-4-(cytidine 5'-diphospho)-2-C-methyl-D-erythritol <=> 2-C-Methyl-D-erythritol 2,4-cyclodiphosphate + CMP (R05637, EC 4.6.1.12). Catalysed by 2-C-methyl-D-erythritol 2,4-cyclodiphosphate synthase: J8C02_08150.
6) 2-C-Methyl-D-erythritol 2,4-cyclodiphosphate => 1-Hydroxy-2-methyl-2-butenyl 4-diphosphate. 2-C-Methyl-D-erythritol 2,4-cyclodiphosphate + 2 Reduced ferredoxin <=> 1-Hydroxy-2-methyl-2-butenyl 4-diphosphate + H2O + 2 Oxidized ferredoxin (R08689, EC 1.17.7.1). Catalysed by (E)-4-hydroxy-3-methylbut-2-enyl-diphosphate synthase: ispG (J8C02_04585). Alternatively: 1-Hydroxy-2-methyl-2-butenyl 4-diphosphate + H2O + Oxidized flavodoxin <=> 2-C-Methyl-D-erythritol 2,4-cyclodiphosphate + Reduced flavodoxin (R10859, EC 1.17.7.3). Catalysed by (E)-4-hydroxy-3-methylbut-2-enyl-diphosphate synthase: ispG.
7) 1-Hydroxy-2-methyl-2-butenyl 4-diphosphate => Isopentenyl diphosphate. 1-Hydroxy-2-methyl-2-butenyl 4-diphosphate + 2 Reduced ferredoxin + 2 H+ <=> Isopentenyl diphosphate + 2 Oxidized ferredoxin + H2O (R05884, EC 1.17.7.4). Catalysed by 4-hydroxy-3-methylbut-2-en-1-yl diphosphate reductase: J8C02_08685, J8C02_11950.
8) Isopentenyl diphosphate <=> Dimethylallyl diphosphate. Reaction R01123. No gene is listed for this step.

Reaction sequence 2:
1) Dimethylallyl diphosphate + Isopentenyl diphosphate => Geranyl diphosphate. Dimethylallyl diphosphate + Isopentenyl diphosphate <=> Diphosphate + Geranyl diphosphate (R01658, EC 2.5.1.1). Catalysed by geranylgeranyl diphosphate synthase, type I: J8C02_00840; geranylgeranyl diphosphate synthase, type II: J8C02_11150.
2) Geranyl diphosphate + Isopentenyl diphosphate => trans,trans-Farnesyl diphosphate. Geranyl diphosphate + Isopentenyl diphosphate <=> Diphosphate + trans,trans-Farnesyl diphosphate (R02003, EC 2.5.1.10). Catalysed by geranylgeranyl diphosphate synthase, type I: J8C02_00840; geranylgeranyl diphosphate synthase, type II: J8C02_11150.
3) trans,trans-Farnesyl diphosphate + Isopentenyl diphosphate => Geranylgeranyl diphosphate. trans,trans-Farnesyl diphosphate + Isopentenyl diphosphate <=> Diphosphate + Geranylgeranyl diphosphate (R02061, EC 2.5.1.29). Catalysed by geranylgeranyl diphosphate synthase, type I: J8C02_00840; geranylgeranyl diphosphate synthase, type II: J8C02_11150.

Further reactions:
* Acetyl-CoA <=> Acetoacetyl-CoA. 2 Acetyl-CoA <=> CoA + Acetoacetyl-CoA (R00238, EC 2.3.1.9). Catalysed by acetyl-CoA C-acetyltransferase: J8C02_09125, J8C02_11410.
* (S)-3-Hydroxy-3-methylglutaryl-CoA => (R)-Mevalonate. (R)-Mevalonate + CoA + 2 NADP+ <=> (S)-3-Hydroxy-3-methylglutaryl-CoA + 2 NADPH + 2 H+ (R02082, EC 1.1.1.34). Catalysed by hydroxymethylglutaryl-CoA reductase (NADPH): J8C02_14360.
* trans-Anhydromevalonate 5-phosphate => Isopentenyl phosphate. trans-Anhydromevalonate 5-phosphate <=> Isopentenyl phosphate + CO2 (R12895, EC 4.1.1.126). Catalysed by flavin prenyltransferase: J8C02_08430.
* 1-Hydroxy-2-methyl-2-butenyl 4-diphosphate => Dimethylallyl diphosphate. Dimethylallyl diphosphate + 2 Oxidized ferredoxin + H2O <=> 1-Hydroxy-2-methyl-2-butenyl 4-diphosphate + 2 Reduced ferredoxin + 2 H+ (R08210, EC 1.17.7.4). Catalysed by 4-hydroxy-3-methylbut-2-en-1-yl diphosphate reductase: J8C02_08685, J8C02_11950.
* trans,trans-Farnesyl diphosphate => di-trans,poly-cis-Undecaprenyl diphosphate. trans,trans-Farnesyl diphosphate + 8 Isopentenyl diphosphate <=> di-trans,poly-cis-Undecaprenyl diphosphate + 8 Diphosphate (R06447, EC 2.5.1.31). Catalysed by undecaprenyl diphosphate synthase: J8C02_10350.
* S-Farnesyl protein => Protein C-terminal S-farnesyl-L-cysteine. S-Farnesyl protein + H2O <=> Protein C-terminal S-farnesyl-L-cysteine + Peptide (R09845, EC 3.4.24.84). Catalysed by STE24 endopeptidase: J8C02_07135.
* Geranylgeranyl diphosphate => Phytyl diphosphate. Geranylgeranyl diphosphate + 3 H+ + 3 NADPH <=> Phytyl diphosphate + 3 NADP+ (R02063, EC 1.3.1.83). Catalysed by geranylgeranyl diphosphate/geranylgeranyl-bacteriochlorophyllide a reductase: J8C02_00760.

Compounds on the reference map, across all species:
Pyruvate; Acetyl-CoA; D-Glyceraldehyde 3-phosphate; Isopentenyl diphosphate; Dimethylallyl diphosphate; Acetoacetyl-CoA; Geranyl diphosphate; Geranylgeranyl diphosphate; (S)-3-Hydroxy-3-methylglutaryl-CoA; (R)-Mevalonate; trans,trans-Farnesyl diphosphate; (R)-5-Phosphomevalonate; (2E,6E)-Farnesol; (R)-5-Diphosphomevalonate; all-trans-Hexaprenyl diphosphate; cis-1,4-Polyisoprene; 2-trans,6-trans-Farnesal; all-trans-Nonaprenyl diphosphate; all-trans-Octaprenyl diphosphate; all-trans-Heptaprenyl diphosphate; Protein C-terminal S-farnesyl-L-cysteine; di-trans,poly-cis-Undecaprenyl diphosphate; Protein C-terminal S-farnesyl-L-cysteine methyl ester; Phytyl diphosphate; ditrans,polycis-Polyprenyl diphosphate; Polyprenol; 2-C-Methyl-D-erythritol 4-phosphate; 4-(Cytidine 5'-diphospho)-2-C-methyl-D-erythritol; 2-Phospho-4-(cytidine 5'-diphospho)-2-C-methyl-D-erythritol; 1-Deoxy-D-xylulose 5-phosphate; 2-C-Methyl-D-erythritol 2,4-cyclodiphosphate; 1-Hydroxy-2-methyl-2-butenyl 4-diphosphate; Isoprene; 2-cis,6-trans-Farnesyl diphosphate; all-trans-Decaprenyl diphosphate; trans,octacis-Decaprenyl diphosphate; Farnesylcysteine; 2-cis,6-cis-Farnesyl diphosphate; tritrans,heptacis-Undecaprenyl diphosphate; trans,polycis-Polyprenyl diphosphate; S-Farnesyl protein; trans,trans-Farnesyl phosphate; Isopentenyl phosphate; (R)-Mevalonate 3-phosphate; (R)-Mevalonate 3,5-bisphosphate; trans-Anhydromevalonate 5-phosphate

This pathway is Terpenoid backbone biosynthesis - Chloracidobacterium sp. MS 40/45.
KEGG pathway chlo00900
Class: Metabolism > Metabolism of terpenoids and polyketides

Terpenoids, also known as isoprenoids, are a large class of natural products consisting of isoprene (C5) units. There are two biosynthetic pathways, the mevalonate pathway and the non-mevalonate pathway or the MEP/DOXP pathway, for the terpenoid building blocks: isopentenyl diphosphate (IPP) and dimethylallyl diphosphate (DMAPP). The action of prenyltransferases then generates higher-order building blocks: geranyl diphosphate (GPP), farsenyl diphosphate (FPP), and geranylgeranyl diphosphate (GGPP), which are the precursors of monoterpenoids (C10), sesquiterpenoids (C15), and diterpenoids (C20), respectively. Condensation of these building blocks gives rise to the precursors of sterols (C30) and carotenoids (C40). The MEP/DOXP pathway is absent in higher animals and fungi, but in green plants the MEP/DOXP and mevalonate pathways co-exist in separate cellular compartments. The MEP/DOXP pathway, operating in the plastids, is responsible for the formation of essential oil monoterpenes and linalyl acetate, some sesquiterpenes, diterpenes, and carotenoids and phytol. The mevalonate pathway, operating in the cytosol, gives rise to triterpenes, sterols, and most sesquiterpenes.

Related pathways:
* Glycolysis / Gluconeogenesis; Ubiquinone and other terpenoid-quinone biosynthesis; Cysteine and methionine metabolism; Carotenoid biosynthesis; Sesquiterpenoid and triterpenoid biosynthesis
